CMP-3-deoxy-D-manno-octulosonate biosynthesis in Pedobacter steynii

Class: Nucleotide-sugar biosynthesis. Proteins placed by automatic annotation (unreviewed entries).

Sub-pathway: CMP-3-deoxy-D-manno-octulosonate from 3-deoxy-D-manno-octulosonate and CTP
Step 1 of 1: 3-deoxy-manno-octulosonate cytidylyltransferase (EC 2.7.7.38). Genes: kdsB (BFS30_18395, A0A1D7QJV9), kdsB (SAMN05421820_102735, A0A1G9PR19)
  3-deoxy-alpha-D-manno-oct-2-ulosonate + CTP = CMP-3-deoxy-beta-D-manno-octulosonate + diphosphate [RHEA:23448]
